Coenzyme A biosynthesis in Streptomyces toyocaensis

Class: Cofactor biosynthesis. Proteins placed by automatic annotation (unreviewed entries).

Sub-pathway: CoA from (R)-pantothenate
Step 1 of 5: pantothenate kinase (EC 2.7.1.33). Genes: coaX (BU52_29130, A0A081XJE7), coaA (BU52_06865, A0A081XX73)
  (R)-pantothenate + ATP = (R)-4'-phosphopantothenate + ADP + H(+) [RHEA:16373]
Step 3 of 5: phosphopantothenoylcysteine decarboxylase (EC 4.1.1.36); phosphopantothenate--cysteine ligase (CTP) (EC 6.3.2.5). Genes: coaBC (BU52_21120, A0A081XNR4)
  N-[(R)-4-phosphopantothenoyl]-L-cysteine + H(+) = (R)-4'-phosphopantetheine + CO2 [RHEA:16793]
  (R)-4'-phosphopantothenate + L-cysteine + CTP = N-[(R)-4-phosphopantothenoyl]-L-cysteine + CMP + diphosphate + H(+) [RHEA:19397]
Step 4 of 5: pantetheine-phosphate adenylyltransferase (EC 2.7.7.3). Genes: coaD (BU52_14045, A0A081XSL0)
  (R)-4'-phosphopantetheine + ATP + H(+) = 3'-dephospho-CoA + diphosphate [RHEA:19801]
Step 5 of 5: dephospho-CoA kinase (EC 2.7.1.24). Genes: coaE (BU52_24190, A0A081XMF2)
  3'-dephospho-CoA + ATP = ADP + CoA + H(+) [RHEA:18245]
